A KEGG organism pathway
Organism: Pseudomonas simiae PCL1751 (Prokaryotes > Bacteria > other Gammaproteobacteria > Pseudomonas)
Projected from a reference pathway through KEGG orthologs, so not all of it need apply to this organism.

Reactions
UDP-glucose <=> UDP-glucuronate. UDP-glucose + H2O + 2 NAD+ <=> UDP-glucuronate + 2 NADH + 2 H+ (R00286, EC 1.1.1.22). Catalysed by UDPglucose 6-dehydrogenase: udg (PF1751_v1c26940).
D-Xylulose <=> D-Xylulose 5-phosphate. ATP + D-Xylulose <=> ADP + D-Xylulose 5-phosphate (R01639, EC 2.7.1.17). Catalysed by xylulokinase: mtlY (PF1751_v1c24030), xylB (PF1751_v1c26580).
D-Glucose 1-phosphate => UDP-glucose. UTP + D-Glucose 1-phosphate <=> Diphosphate + UDP-glucose (R00289, EC 2.7.7.9). Catalysed by UTP--glucose-1-phosphate uridylyltransferase: galU (PF1751_v1c27430).
D-Xylose => D-Xylonolactone. D-Xylose + NAD+ <=> D-Xylonolactone + NADH + H+ (R01429, EC 1.1.1.175). Catalysed by D-xylose 1-dehydrogenase: PF1751_v1c20710.
2,5-Dioxopentanoate => 2-Oxoglutarate. 2,5-Dioxopentanoate + NADP+ + H2O <=> 2-Oxoglutarate + NADPH + H+ (R00264, EC 1.2.1.26). Catalysed by 2,5-dioxopentanoate dehydrogenase: aldH (PF1751_v1c20650), aldH (PF1751_v1c27930).
2,5-Dioxopentanoate => 2-Oxoglutarate. 2,5-Dioxopentanoate + NAD+ + H2O <=> 2-Oxoglutarate + NADH + H+ (R11768, EC 1.2.1.-). Catalysed by alpha-ketoglutaric semialdehyde dehydrogenase: aldA (PF1751_v1c08200).
D-Xylose <=> D-Xylulose (R01432, EC 5.3.1.5). Catalysed by xylose isomerase: xylA (PF1751_v1c20510).
D-Ribulose 5-phosphate <=> D-Xylulose 5-phosphate (R01529, EC 5.1.3.1). Catalysed by ribulose-phosphate 3-epimerase: rpe (PF1751_v1c49880).
D-Ribulose <=> D-Ribulose 5-phosphate. ATP + D-Ribulose <=> ADP + D-Ribulose 5-phosphate (R01526, EC 2.7.1.16). Catalysed by ribulokinase: xylB (PF1751_v1c34550).
D-Ribulose 1-phosphate <=> Glycerone phosphate + Glycolaldehyde (R12696, EC 4.1.2.17). Catalysed by L-fuculose-phosphate aldolase: PF1751_v1c13510.
L-Ribulose <=> L-Ribulose 5-phosphate. ATP + L-Ribulose <=> ADP + L-Ribulose 5-phosphate (R02439, EC 2.7.1.16). Catalysed by ribulokinase: xylB.

Name of this pathway: Pentose and glucuronate interconversions - Pseudomonas simiae PCL1751
KEGG pathway pfw00040
Class: Metabolism > Carbohydrate metabolism
